Organism: Zea mays
Source: MapMan bin assignment (PLAZA 5.0)

Genes assigned to this bin (13):
LOC103631685, LOC103644037, LOC100286089, LOC100285006, LOC100191653, LOC103625867, LOC100382074, LOC100283350, LOC100273914, LOC100281412, LOC100191524, LOC100382150, LOC100279970

MapMan bin: Protein modification > phosphorylation > protein serine/threonine phosphatase superfamily > PPM/PP2C Mn/Mg-dependent phosphatase families > clade D phosphatase
Identifier: 18.4.25.2.4
Parent bin: Protein modification > phosphorylation > protein serine/threonine phosphatase superfamily > PPM/PP2C Mn/Mg-dependent phosphatase families
